KBase model GCF_000813245.1, a genome-scale metabolic model of Thermofilum adornatum 1505: subsystems with one or two reactions
The model file names no subsystems; reactions are grouped by the subsystem or pathway that their identifiers have in BiGG, VMH, KEGG or MetaCyc, so a group may be only a fragment of its pathway.

- H2O + PPi => 2 Phosphate + H+ in the cytosol. diphosphate phosphohydrolase (EC 3.6.1.1), encoded by ppa.
Subsystem: (aminomethyl)phosphonate degradation

- H2S2O3 + O-Acetyl-L-serine + trdrd => Acetate + H+ + Sulfite + L-Cysteine + trdox in the cytosol. O3-acetyl-L-serine:thiosulfate 2-amino-2-carboxyethyltransferase (reducing, L-cysteine-forming) (EC 2.5.1.47, 2.5.1.49), encoded by TCARB_RS05780 and TCARB_RS03770.
Subsystem: Cysteine Metabolism

- H2O [cytosol] => H2O [extracellular space]. H2Ot5, no gene assigned.
Subsystem: Transport, Vacuolar

- S-Dihydroorotate + Menaquinone 8 => Orotate + Menaquinol 8 in the cytosol. dihydroorotic acid (menaquinone-8) (EC 1.3.3.1), encoded by TCARB_RS02300 and TCARB_RS02295.
Subsystem: Purine and Pyrimidine Biosynthesis

- ATP + NH3 + Undecaprenyl-diphospho-N-acetylmuramoyl-(N-acetylglucosamine)-L-alanyl-D-glutamyl-L-lysyl-D-alanyl-D-alanine => ADP + Phosphate + H+ + Undecaprenyl-diphospho-N-acetylmuramoyl-(N-acetylglucosamine)-L-alanyl-D-glutaminyl-L-lysyl-D-alanyl-D-alanine in the cytosol. Undecaprenyl-diphospho-N-acetylmuramoyl-(N-acetylglucosamine)- (EC 6.3.1.2), encoded by TCARB_RS01930.
Subsystem: Peptidoglycan Metabolism

- H2O + Benzamide => NH3 + Benzoate in the cytosol. Acylamide aminohydrolase (EC 3.5.1.4), encoded by TCARB_RS02635.
- NADP + CO2 + NH3 + Catechol => NADPH + O2 + 3 H+ + Anthranilate in the cytosol. Anthranilate,NADPH:oxygen oxidoreductase (1,2-hydroxylating, deaminating, decarboxylating) (EC 1.14.12.1), no gene assigned.
Subsystem: Aminobenzoate degradation

- H2O + Acetyl-CoA + Acetoacetyl-CoA => CoA + H+ + HMG-CoA in the cytosol. acetyl-CoA:acetoacetyl-CoA C-acetyltransferase (thioester-hydrolysing, carboxymethyl-forming) (EC 2.3.3.10, 4.1.3.5), encoded by TCARB_RS00605.
Subsystem: Synthesis and degradation of ketone bodies

- NAD + BDOH <=> NADH + H+ + ACTN in the cytosol. (R,R)-Butane-2,3-diol:NAD+ oxidoreductase (EC 1.1.1.4), encoded by iolM.
- ATP + CoA + Acetoacetate <=> PPi + AMP + H+ + Acetoacetyl-CoA in the cytosol. Acetoacetate:CoA ligase (AMP-forming) (EC 6.2.1.16), encoded by TCARB_RS05000.
Subsystem: Butanoate metabolism

- ATP + CoA + Succinate <=> ADP + Phosphate + Succinyl-CoA in the cytosol. Succinate:CoA ligase (ADP-forming) (EC 6.2.1.5), encoded by sucD and TCARB_RS08545.
- L-Malate <=> H2O + Fumarate in the cytosol. (S)-malate hydro-lyase (fumarate-forming) (EC 4.2.1.2), encoded by ttdA.
Subsystem: Citrate cycle (TCA cycle)

- 2-Oxo-6-aminocaproate => H2O + H+ + delta1-Piperideine-2-carboxylate in the cytosol. 6-Amino-2-oxohexanoate cyclation, no gene assigned.
Subsystem: Lysine degradation

- Fumarate + Menaquinol 8 <=> Succinate + Menaquinone 8 in the cytosol. fumarate reductase (EC 1.3.99.1), encoded by TCARB_RS02120.
- Fumarate + 2-Demethylmenaquinol 8 <=> Succinate + 2-Demethylmenaquinone 8 in the cytosol. fumarate reductase (EC 1.3.99.1), encoded by TCARB_RS02120.
Subsystem: Citric Acid Cycle

- NADH [cytosol] + 4.5 H+ [cytosol] + Ubiquinone-8 [cytosol] <=> NAD [cytosol] + 3.5 H+ [extracellular space] + Ubiquinol-8 [cytosol]. NADH dehydrogenase (ubiquinone-8 & 3.5 protons) (EC 1.6.5.3), encoded by TCARB_RS06730 or (TCARB_RS01845 and TCARB_RS01890 and TCARB_RS04150 and TCARB_RS01915 and TCARB_RS01900 and TCARB_RS01865 and TCARB_RS01840 and TCARB_RS01885 and nuoH and TCARB_RS01925 and nuoK and TCARB_RS01850 and ndhC and TCARB_RS01920 and TCARB_RS01880).
Subsystem: Oxidoreduction of electron transfer metabolites

- H2O + Cys-Gly <=> Glycine + L-Cysteine in the cytosol. L-cysteinylglycine dipeptidase (EC 3.4.11.1, 3.4.11.2, 3.4.11.23), encoded by map or TCARB_RS07165 or TCARB_RS00995 or TCARB_RS00995.
- L-Glutamate + Cys-Gly => H2O + GSH in the cytosol. glutathione gamma-glutamylaminopeptidase (EC 2.3.2.2, 3.4.19.13), no gene assigned.
Subsystem: Glutathione metabolism

- NADH + H+ + Ubiquinone-8 => NAD + Ubiquinol-8 in the cytosol. dihydronicotinamide adenine dinucleotide-coenzyme Q reductase (EC 1.6.5.2, 1.6.5.3, 1.6.5.9), encoded by TCARB_RS02795 and TCARB_RS05675 and TCARB_RS07060.
- Succinate + Ubiquinone-8 <=> Fumarate + Ubiquinol-8 in the cytosol. fumarate reductase complex (i.e. FRD, involved in anaerobic respiration, repressed in aerobic respiration) (EC 1.3.5.1, 1.3.99.1), encoded by TCARB_RS02120.
Subsystem: aerobic respiration I (cytochrome c)

- ATP + Glycerol <=> ADP + H+ + Glycerol-3-phosphate in the cytosol. ATP:glycerol 3-phosphotransferase (EC 2.7.1.30), encoded by glpK and TCARB_RS02690 and TCARB_RS02685.
- NAD + Glycerol <=> NADH + H+ + D-Glyceraldehyde in the cytosol. Glycerol:NAD+ oxidoreductase (EC 1.1.1.-, 1.1.1.1, 1.1.1.21), encoded by TCARB_RS01635 and TCARB_RS04870 and TCARB_RS05555.
Subsystem: Glycerolipid metabolism

- ATP + CoA + ocdca => PPi + AMP + H+ + strcoa in the cytosol. acyl-coenzyme A ligase (EC 6.2.1.3), encoded by TCARB_RS05000.
- ATP + CoA + Myristic acid => PPi + AMP + H+ + Myristoyl-CoA in the cytosol. acyl-coenzyme A ligase (EC 6.2.1.3), encoded by TCARB_RS05000.
Subsystem: long-chain fatty acid activation

- CO2 + H+ + Succinyl-CoA + Reducedferredoxin <=> CoA + 2-Oxoglutarate + Oxidizedferredoxin in the cytosol. 2-oxoglutarate synthase (rev) (EC 1.2.7.3), encoded by (TCARB_RS05075 and TCARB_RS01240) or (TCARB_RS01235 and TCARB_RS05080).
Subsystem: Central Metabolism

- Fumarate + FADH2 => FAD + Succinate + H+ in the cytosol. Succinate:(acceptor) oxidoreductase (EC 1.3.99.1), encoded by TCARB_RS02120.
Subsystem: Carbon fixation pathways in prokaryotes

- H+ [extracellular space] + K+ [cytosol] <=> H+ [cytosol] + K+ [extracellular space]. potassium transport out via proton antiport (EC 2.A.37.-.-), encoded by TCARB_RS02455.
Subsystem: Channel-type facilitator

- H2O + Acrylamide => NH3 + Acrylate in the cytosol. AMID5 (EC 3.5.1.4), encoded by TCARB_RS02635.
Subsystem: Styrene degradation

- AMP + Triphosphate <=> ADP + PPi in the cytosol. adenylate kinase (Inorganic triphosphate), encoded by TCARB_RS06035 and TCARB_RS06855.
Subsystem: Nucleotide Metabolism

- Arsenite [cytosol] <=> Arsenite [extracellular space]. arsenite transporter via uniport, encoded by TCARB_RS03500.
Subsystem: arsenic detoxification (mammals)

- S-Dihydroorotate + Ubiquinone-8 => Orotate + Ubiquinol-8 in the cytosol. (S)-dihydroorotate:quinone oxidoreductase (EC 1.3.3.1, 1.3.5.2), encoded by TCARB_RS02300 and TCARB_RS02295.
Subsystem: superpathway of histidine, purine, and pyrimidine biosynthesis

- K+ [extracellular space] <=> K+ [cytosol]. Potassium uptake (EC 1.A.1.-.-), encoded by TCARB_RS03045.
Subsystem: Transport, Outer Membrane Porin

- D-mannose-6-phosphate <=> D-Mannose1-phosphate in the cytosol. D-Mannose 6-phosphate 1,6-phosphomutase (EC 5.4.2.8), encoded by TCARB_RS00925 and TCARB_RS00790 and TCARB_RS04675.
Subsystem: Fructose and mannose metabolism

- ATP + Sedoheptulose7-phosphate <=> ADP + H+ + Sedoheptulose 1,7-bisphosphate in the cytosol. ATP:Sedoheptulose 7-phosphate 1-phosphotransferase (EC 2.7.1.11), encoded by TCARB_RS02810.
Subsystem: sedoheptulose bisphosphate bypass

- ATP + CoA + octadecenoate <=> PPi + AMP + Octadecenoyl-CoA in the cytosol. fatty-acid--CoA ligase (octadecenoate), encoded by TCARB_RS05000.
Subsystem: Fatty acid activation

- H2O + NADP + Gentisate => NADPH + O2 + H+ + SALC in the cytosol. salicylate,NADPH:oxygen oxidoreductase (5-hydroxylating) (EC 1.14.13.-), no gene assigned.
Subsystem: Naphthalene degradation

- 8 H2O + 16 NADP + 7 CO2 + 7 ACP + Octadecanoyl-ACP => 16 NADPH + 15 H+ + Acetoacetyl-ACP + 7 Malonyl-acyl-carrierprotein- in the cytosol. Fatty acid biosynthesis (n-C18:0), no gene assigned.
Subsystem: Fatty acid synthesis

- H2O + NADP + Formaldehyde + XAN => NADPH + O2 + H+ + 3-Methylxanthine in the cytosol. rxn07758 (EC 1.13.12.-), no gene assigned.
- H2O + NADP + Formaldehyde + 3-Methylxanthine => NADPH + O2 + H+ + Theophylline in the cytosol. rxn07764 (EC 1.13.12.-), no gene assigned.
Subsystem: Caffeine metabolism

- Pyruvate + L-Aspartate4-semialdehyde => 2 H2O + H+ + Dihydrodipicolinate in the cytosol. L-Aspartate-4-semialdehyde hydro-lyase (adding pyruvate and cyclizing) (EC 4.2.1.52), no gene assigned.
Subsystem: L-lysine biosynthesis I

- 3 H+ + kdo2-lipid a + ADP-L-glycero-D-manno-heptose => ADP + heptosyl-kdo2-lipidA in the cytosol. heptosyltransferase I (LPS core synthesis) (EC 2.4.-.-), no gene assigned.
- ADP-L-glycero-D-manno-heptose + heptosyl-kdo2-lipidA => ADP + heptosyl-heptosyl-kdo2-lipidA in the cytosol. heptosyltransferase II (LPS core synthesis) (EC 2.-.-.-), no gene assigned.
Subsystem: Lipid A-core biosynthesis (E. coli K-12)

- NADPH + L-Glutamate + 2 H+ => H2O + NADP + L-Glutamate5-semialdehyde in the cytosol. D1-pyrroline-5-carboxylate dehydrogenase, mitochondrial, no gene assigned.
Subsystem: Proline Metabolism

- 12 NADPH + Acetyl-CoA + 17 H+ + 6 Malonyl-CoA => 5 H2O + 12 NADP + 7 CoA + 6 CO2 + Myristic acid in the cytosol. b-ketoacyl synthetase (n-C14:0), no gene assigned.
Subsystem: Lipids

- Pyruvate + SALC => Isochorismate in the cytosol. isochorismate pyruvate-lyase (salicylate-forming) (EC 4.2.99.21), no gene assigned.
Subsystem: Biosynthesis of siderophore group nonribosomal peptides

- 16 ADP + 16 Phosphate + 2 NH3 + 6 H+ + 8 Oxidizedferredoxin + H2 => 16 H2O + 16 ATP + N2 + 8 Reducedferredoxin in the cytosol. reduced ferredoxin:dinitrogen oxidoreductase (ATP-hydrolysing) (EC 1.18.6.1), no gene assigned.
- H2O + NAD + Nitrous oxide => NADH + H+ + 2 NO in the cytosol. nitrous-oxide:NAD+ oxidoreductase (EC 1.7.1.14), no gene assigned.
Subsystem: Nitrogen metabolism

- NADH + CO2 + Acetyl-CoA => NAD + CoA + 3-Oxopropanoate in the cytosol. 3-Oxopropanoate:NAD+ oxidoreductase (decarboxylating, CoA-acetylating) (EC 1.2.1.18, 1.2.1.27), no gene assigned.
- L-Glutamate + 3-Oxopropanoate => 2-Oxoglutarate + beta-Alanine in the cytosol. beta-alanine:2-oxoglutarate aminotransferase (EC 2.6.1.19, 2.6.1.55), no gene assigned.
Subsystem: beta-Alanine metabolism

- H2O + NAD + Formaldehyde => NADH + Formate + 2 H+ in the cytosol. Formaldehyde:NAD+ oxidoreductase (EC 1.2.1.46), no gene assigned.
Subsystem: Chloroalkane and chloroalkene degradation

- 2,3-Dihydroxy-3-methylvalerate => H2O + 3MOP in the cytosol. (R)-2,3-Dihydroxy-3-methylpentanoate hydro-lyase (EC 4.2.1.9), no gene assigned.
- Pyruvate + H+ + 2-Oxobutyrate => CO2 + 2-Aceto-2-hydroxybutanoate in the cytosol. pyruvate:2-oxobutanoate acetaldehydetransferase (decarboxylating) (EC 2.2.1.6), no gene assigned.
Subsystem: Valine, leucine and isoleucine biosynthesis

- Chorismate => Prephenate in the cytosol. Chorismate pyruvatemutase (EC 5.4.99.5), no gene assigned.
- H+ + Prephenate => H2O + CO2 + Phenylpyruvate in the cytosol. prephenate hydro-lyase (decarboxylating; phenylpyruvate-forming) (EC 4.2.1.51, 4.2.1.91), no gene assigned.
Subsystem: Phenylalanine, tyrosine and tryptophan biosynthesis

- NADPH + NH3 + 2 H+ + tetrahydrodipicolinate => NADP + meso-2,6-Diaminopimelate in the cytosol. diaminopimelate dehydrogenase, no gene assigned.
Subsystem: Threonine and Lysine Metabolism

- Pyruvate + SALC => Chorismate in the cytosol. salicylate synthase, no gene assigned.
Subsystem: Membrane Metabolism

- H2O2 + Formaldehyde + H+ + H2S => H2O + O2 + MTTL in the cytosol. Methanethiol:oxygen oxidoreductase (EC 1.8.3.4), no gene assigned.
Subsystem: Sulfur metabolism

- D-fructose-6-phosphate + Glyceraldehyde3-phosphate => D-Xylulose5-phosphate + D-Erythrose4-phosphate in the cytosol. D-Fructose 6-phosphate:D-glyceraldehyde-3-phosphate glycolaldehyde transferase (EC 2.2.1.1), no gene assigned.
- Glycerone-phosphate + D-Erythrose4-phosphate => Sedoheptulose 1,7-bisphosphate in the cytosol. Sedoheptulose 1,7-bisphosphate D-glyceraldehyde-3-phosphate-lyase (EC 4.1.2.-, 4.1.2.13), no gene assigned.
Subsystem: Carbon fixation in photosynthetic organisms

- ATP + 2 D-Alanine => ADP + Phosphate + H+ + Ala-Ala in the cytosol. D-AlanineD-Alanine ligase (ADP-forming) (EC 6.3.2.4), no gene assigned.
Subsystem: D-Alanine metabolism

- NADPH + H+ + Dihydrofolate => NADP + Tetrahydrofolate in the cytosol. 5,6,7,8-Tetrahydrofolate:NADP+ oxidoreductase (EC 1.5.1.3), no gene assigned.
- NADPH + CO2 + H+ + Tetrahydrofolate => H2O + NADP + 10-Formyltetrahydrofolate in the cytosol. 10-formyltetrahydrofolate:NADP+ oxidoreductase (EC 1.5.1.6), no gene assigned.
Subsystem: One carbon pool by folate

- H2O + NADP + p-Hydroxybenzaldehyde => NADPH + 2 H+ + 4-Hydroxybenzoate in the cytosol. 4-Hydroxybenzaldehyde:NADP+ oxidoreductase (EC 1.2.1.7), no gene assigned.
Subsystem: Toluene degradation

- H2O + GTP => Formate + H+ + 7,8-Dihydroneopterin 3'-triphosphate in the cytosol. GTP 7,8-8,9-dihydrolase (EC 3.5.4.16), no gene assigned.
- 1-4-Dihydroxy-2-naphthoate + Farnesylfarnesylgeraniol => CO2 + PPi + 2-Demethylmenaquinol 8 in the cytosol. 1,4-dihydroxy-2-naphthoate octaprenyltransferase (EC 2.5.1.74), no gene assigned.
Subsystem: superpathway of chorismate metabolism

- Isopentenyldiphosphate + all-trans-Hexaprenyl diphosphate => PPi + H+ + all-trans-Heptaprenyl diphosphate in the cytosol. trans-hexaprenyltranstransferase (EC 2.5.1.-, 2.5.1.30), no gene assigned.
Subsystem: Teichoic acid biosynthesis

- ACP + tetradecenoate => H2O + Tetradecenoyl-ACP in the cytosol. fatty-acyl-ACP hydrolase (EC 3.1.2.14), no gene assigned.
Subsystem: Cell Envelope Biosynthesis

- NADH + CO2 + Isovaleryl-CoA => NAD + CoA + 4MOP in the cytosol. 4-methyl-2-oxopentanoate:NAD+ oxidoreductase (CoA-mehtylpropanoylating) (EC 1.2.1.25), no gene assigned.
Subsystem: L-leucine degradation I

- Formate + H+ + Oxopent-4-enoate => H2O + 2-Hydroxymuconic semialdehyde in the cytosol. 2-hydroxymuconate-semialdehyde formylhydrolase (EC 3.7.1.9), no gene assigned.
- H+ + 2-Hydroxymuconic semialdehyde => O2 + Catechol in the cytosol. Catechol:oxygen 2,3-oxidoreductase(decyclizing) (EC 1.13.11.2), no gene assigned.
Subsystem: Benzoate degradation

- D-Ribulose5-phosphate => D-Arabinose5-phosphate in the cytosol. D-arabinose-5-phosphate aldose-ketose-isomerase (EC 5.3.1.13), no gene assigned.
Subsystem: superpathway of (Kdo)2-lipid A biosynthesis

- CO2 + H2O2 + H+ + Allantoin => 2 H2O + O2 + Urate in the cytosol. uricase (EC 1.7.3.3), no gene assigned.
Subsystem: Nucleotides and nucleic acids

- NADH + H+ + Dimethylacryloyl-CoA => NAD + Isovaleryl-CoA in the cytosol. acyl-CoA dehydrogenase (isovaleryl-CoA) (EC 1.3.99.10), no gene assigned.
Subsystem: Valine, leucine, and isoleucine metabolism

- NADPH + H+ + 2-Aceto-2-hydroxybutanoate => NADP + 2,3-Dihydroxy-3-methylvalerate in the cytosol. ketol-acid reductoisomerase (2-Acetolactate) (EC 1.1.1.86), no gene assigned.
Subsystem: superpathway of branched chain amino acid biosynthesis

- ATP + Formate + GAR => ADP + Phosphate + H+ + N-Formyl-GAR in the cytosol. glycinamide ribonucleotide transformylase (EC 2.1.2.-), no gene assigned.
Subsystem: superpathway of purine nucleotides de novo biosynthesis II